A KEGG organism pathway
Organism: Pseudoduganella armeniaca (Prokaryotes > Bacteria > Betaproteobacteria > Pseudoduganella)
Derived from the reference map by orthology, which does not show that the pathway is active here.

## Reaction sequence 1 (genes listed for only part of it)
1) Acetyl-CoA <=> Acetoacetyl-CoA. 2 Acetyl-CoA <=> CoA + Acetoacetyl-CoA (R00238, EC 2.3.1.9). Catalysed by acetyl-CoA C-acetyltransferase: C9I28_15045, C9I28_01045, C9I28_25895, C9I28_24475, C9I28_02545.
2) Acetoacetyl-CoA + Acetyl-CoA => (S)-3-Hydroxy-3-methylglutaryl-CoA. Reaction R01978. No gene is listed for this step.
3) (S)-3-Hydroxy-3-methylglutaryl-CoA => Acetoacetate + Acetyl-CoA. (S)-3-Hydroxy-3-methylglutaryl-CoA <=> Acetyl-CoA + Acetoacetate (R01360, EC 4.1.3.4). Catalysed by hydroxymethylglutaryl-CoA lyase: C9I28_01255.
4) Acetoacetate <=> (R)-3-Hydroxybutanoate. (R)-3-Hydroxybutanoate + NAD+ <=> Acetoacetate + NADH + H+ (R01361, EC 1.1.1.30). Catalysed by 3-hydroxybutyrate dehydrogenase: C9I28_17820.
5) From the product of step 3: Acetoacetate => Acetone. Reaction R01366. No gene is listed for this step.

## Further reactions
* Succinate semialdehyde => Succinate. Succinate semialdehyde + NAD+ + H2O <=> Succinate + NADH + H+ (R00713, EC 1.2.1.16). Catalysed by succinate-semialdehyde dehydrogenase / glutarate-semialdehyde dehydrogenase: C9I28_02160.
* Succinate semialdehyde => Succinate. Succinate semialdehyde + NADP+ + H2O <=> Succinate + NADPH + H+ (R00714, EC 1.2.1.16, 1.2.1.79). Catalysed by succinate-semialdehyde dehydrogenase / glutarate-semialdehyde dehydrogenase: C9I28_02160.
* Acetoacetate <=> Acetoacetyl-CoA. Succinyl-CoA + Acetoacetate <=> Succinate + Acetoacetyl-CoA (R00410, EC 2.8.3.5). Catalysed by 3-oxoacid CoA-transferase subunit A: C9I28_17860; 3-oxoacid CoA-transferase subunit B: C9I28_17855.
* Succinate <=> Fumarate. Quinone + Succinate <=> Hydroquinone + Fumarate (R02164, EC 1.3.5.1). Catalysed by succinate dehydrogenase flavoprotein subunit: C9I28_21405; succinate dehydrogenase iron-sulfur subunit: sdhB (C9I28_21400); succinate dehydrogenase cytochrome b subunit: sdhC (C9I28_21415); succinate dehydrogenase membrane anchor subunit: sdhD (C9I28_21410).
* (R)-Malate <=> Pyruvate. (R)-Malate + NAD+ <=> Pyruvate + CO2 + NADH + H+ (R00215, EC 1.1.1.83). Catalysed by tartrate dehydrogenase/decarboxylase / D-malate dehydrogenase: C9I28_27480.
* Pyruvate => (S)-2-Acetolactate. (S)-2-Acetolactate + CO2 <=> 2 Pyruvate (R00226, EC 2.2.1.6). Catalysed by acetolactate synthase I/II/III large subunit: C9I28_07165, ilvB (C9I28_20780); acetolactate synthase I/III small subunit: C9I28_20775.
* Butanoyl-CoA => Crotonoyl-CoA. Butanoyl-CoA + FAD <=> FADH2 + Crotonoyl-CoA (R01175, EC 1.3.8.1). Catalysed by butyryl-CoA dehydrogenase: C9I28_01055.
* (S)-3-Hydroxybutanoyl-CoA <=> Acetoacetyl-CoA. (S)-3-Hydroxybutanoyl-CoA + NAD+ <=> Acetoacetyl-CoA + NADH + H+ (R01975, EC 1.1.1.35). Catalysed by 3-hydroxyacyl-CoA dehydrogenase: C9I28_15605, C9I28_24480, C9I28_25720.
* (S)-3-Hydroxybutanoyl-CoA <=> Acetoacetyl-CoA. (S)-3-Hydroxybutanoyl-CoA + NADP+ <=> Acetoacetyl-CoA + NADPH + H+ (R01976, EC 1.1.1.157). Catalysed by 3-hydroxybutyryl-CoA dehydrogenase: paaC (C9I28_05200).
* (R)-3-Hydroxybutanoyl-CoA <=> Acetoacetyl-CoA. (R)-3-Hydroxybutanoyl-CoA + NADP+ <=> Acetoacetyl-CoA + NADPH + H+ (R01977, EC 1.1.1.36). Catalysed by acetoacetyl-CoA reductase: C9I28_02550.
* (R)-3-Hydroxybutanoyl-CoA <=> Poly-beta-hydroxybutyrate. n (R)-3-Hydroxybutanoyl-CoA <=> Poly-beta-hydroxybutyrate + n CoA (R04254, EC 2.3.1.304). Catalysed by poly[(R)-3-hydroxyalkanoate] polymerase subunit PhaC: C9I28_16065, C9I28_14160.
* Poly-beta-hydroxybutyrate <=> (R)-3-((R)-3-Hydroxybutanoyloxy)butanoate. Poly-beta-hydroxybutyrate + H2O <=> Poly[(R)-3-hydroxybutanoate]x + (R)-3-((R)-3-Hydroxybutanoyloxy)butanoate (R05118, EC 3.1.1.75). Catalysed by poly(3-hydroxybutyrate) depolymerase: C9I28_07990.
* (R)-3-((R)-3-Hydroxybutanoyloxy)butanoate <=> (R)-3-Hydroxybutanoate. (R)-3-((R)-3-Hydroxybutanoyloxy)butanoate + H2O <=> 2 (R)-3-Hydroxybutanoate (R00048, EC 3.1.1.22). Catalysed by hydroxybutyrate-dimer hydrolase: C9I28_01930.
* Succinyl-CoA <=> Succinate. Succinyl-CoA + Acetate <=> Acetyl-CoA + Succinate (R10343, EC 2.8.3.18). Catalysed by succinyl-CoA:acetate CoA-transferase: C9I28_21485.

This pathway is Butanoate metabolism - Pseudoduganella armeniaca.
KEGG pathway masz00650
Class: Metabolism > Carbohydrate metabolism
